Organism: Vreelandella subglaciescola. Proteins placed by automatic annotation (unreviewed entries).

Member: glutathione gamma-glutamate hydrolase (EC 3.4.19.13); gamma-glutamyltransferase (EC 2.3.2.2). Genes: SAMN05878437_0466 (A0A1M7EVL4)
  an S-substituted glutathione + H2O = an S-substituted L-cysteinylglycine + L-glutamate [RHEA:59468]
  an N-terminal (5-L-glutamyl)-[peptide] + an alpha-amino acid = 5-L-glutamyl amino acid + an N-terminal L-alpha-aminoacyl-[peptide] [RHEA:23904]
  glutathione + H2O = L-cysteinylglycine + L-glutamate [RHEA:28807]

Pathway: glutathione metabolism (sulfur metabolism) in Vreelandella subglaciescola.
